Protein ubiquitination in Naumovozyma castellii

Class: Protein modification. Proteins placed by automatic annotation (unreviewed entries).

Other members. Genes: NCAS0A02550 (NCAS_0A02550, G0V5S5), NCAS0A04760 (NCAS_0A04760, G0V6E2), NCAS0A06860 (NCAS_0A06860, G0V6Z6), NCAS0A14550 (NCAS_0A14550, G0V963), NCAS0B04540 (NCAS_0B04540, G0VAL2), NCAS0C00680 (NCAS_0C00680, G0VC51), NCAS0C04480 (NCAS_0C04480, G0VD76), NCAS0D02010 (NCAS_0D02010, G0VDZ2), NCAS0D02580 (NCAS_0D02580, G0VE48), NCAS0D04540 (NCAS_0D04540, G0VEP4), NCAS0E03700 (NCAS_0E03700, G0VG21), NCAS0F01360 (NCAS_0F01360, G0VGJ9), NCAS0F02180 (NCAS_0F02180, G0VGT1), NCAS0F02970 (NCAS_0F02970, G0VH09), NCAS0G03530 (NCAS_0G03530, G0VHD4)
